Sulfur metabolism - Comamonas serinivorans
KEGG pathway cser00920
Organism: Comamonas serinivorans (Prokaryotes > Bacteria > Betaproteobacteria > Comamonas)
Genes are placed on KEGG's reference pathway by orthology. The organism may not use every step.
Class: Metabolism > Energy metabolism

## Cysteine biosynthesis, serine => cysteine (module M00021, complete in this genome)
(1) L-Serine => O-Acetyl-L-serine. L-Serine + Acetyl-CoA <=> O-Acetyl-L-serine + CoA (R00586, EC 2.3.1.30). Catalysed by serine O-acetyltransferase: CCO03_05520, CCO03_07165.
(2) O-Acetyl-L-serine + Hydrogen sulfide => L-Cysteine. O-Acetyl-L-serine + Hydrogen sulfide <=> L-Cysteine + Acetate (R00897, EC 2.5.1.47). Catalysed by cysteine synthase: CCO03_03525.

## Assimilatory sulfate reduction, sulfate => H2S (module M00176, partly present)
(1) Sulfate <=> Adenylyl sulfate. ATP + Sulfate <=> Diphosphate + Adenylyl sulfate (R00529, EC 2.7.7.4). Catalysed by sulfate adenylyltransferase subunit 1: CCO03_12495; sulfate adenylyltransferase subunit 2: CCO03_12490.
(2) Adenylyl sulfate => 3'-Phosphoadenylyl sulfate. Reaction R00509. No gene is listed for this step.
(3) 3'-Phosphoadenylyl sulfate => Sulfite. Thioredoxin + 3'-Phosphoadenylyl sulfate <=> Thioredoxin disulfide + Sulfite + Adenosine 3',5'-bisphosphate (R02021, EC 1.8.4.8). Catalysed by phosphoadenosine phosphosulfate reductase: CCO03_12485.
(4) Sulfite <=> Hydrogen sulfide. Hydrogen sulfide + 3 NADP+ + 3 H2O <=> Sulfite + 3 NADPH + 3 H+ (R00858, EC 1.8.1.2). Catalysed by sulfite reductase (NADPH) flavoprotein alpha-component: CCO03_11860, CCO03_05355; sulfite reductase (NADPH) hemoprotein beta-component: CCO03_12475.

## Dimethylsulfoniopropionate (DMSP) degradation, demethylation pathway, DMSP => methanethiol (module M00990, partly present)
(1) S,S-Dimethyl-beta-propiothetin => 3-(Methylthio)propanoate. Reaction R10333. No gene is listed for this step.
(2) 3-(Methylthio)propanoate => 3-(Methylthio)propanoyl-CoA. ATP + 3-(Methylthio)propanoate + CoA <=> AMP + Diphosphate + 3-(Methylthio)propanoyl-CoA (R10820, EC 6.2.1.44). Catalysed by 3-(methylthio)propionyl---CoA ligase: CCO03_05485, CCO03_11635, CCO03_08150.
(3) 3-(Methylthio)propanoyl-CoA => 3-(Methylthio)acryloyl-CoA. 3-(Methylthio)propanoyl-CoA + Acceptor <=> 3-(Methylthio)acryloyl-CoA + Reduced acceptor (R11130, EC 1.3.99.41). Catalysed by 3-(methylsulfanyl)propanoyl-CoA dehydrogenase: CCO03_09095, CCO03_18045.
(4) 3-(Methylthio)acryloyl-CoA => Methanethiol + Acetaldehyde. Reaction R10936. No gene is listed for this step.

## Further reactions
O-Succinyl-L-homoserine + Hydrogen sulfide => Succinate + L-Homocysteine. O-Succinyl-L-homoserine + Hydrogen sulfide <=> L-Homocysteine + Succinate (R01288, EC 2.5.1.-). Catalysed by O-succinylhomoserine sulfhydrylase: CCO03_15110.
Thiosulfate => Sulfite. Thiosulfate + Cyanide ion <=> Sulfite + Thiocyanate (R01931, EC 2.8.1.1). Catalysed by thiosulfate/3-mercaptopyruvate sulfurtransferase: CCO03_07820, CCO03_11415.
L-Homoserine => O-Succinyl-L-homoserine. Succinyl-CoA + L-Homoserine <=> CoA + O-Succinyl-L-homoserine (R01777, EC 2.3.1.46). Catalysed by homoserine O-acetyltransferase/O-succinyltransferase: CCO03_00225.
Alkanesulfonate => Sulfite. Alkanesulfonate + Reduced FMN + Oxygen <=> Aldehyde + FMN + Sulfite + H2O (R07210, EC 1.14.14.5). Catalysed by FMN reductase: CCO03_16115; alkanesulfonate monooxygenase: CCO03_16105.
Methanesulfonic acid => Sulfite. Methanesulfonic acid + Reduced FMN + Oxygen <=> FMN + Sulfite + H2O + Formaldehyde (R10206, EC 1.14.14.34, 1.14.14.5). Catalysed by FMN reductase: CCO03_16115; alkanesulfonate monooxygenase: CCO03_16105.

## Other genes on the map
CCO03_16605: thiosulfate transporter subunit [K02048]
CCO03_07150: sulfate transporter subunit [K23163]
CCO03_16600: sulfate ABC transporter permease subunit CysT [K02046]
CCO03_16595: sulfate ABC transporter permease subunit CysW [K02047]
CCO03_16590: sulfate ABC transporter ATP-binding protein [K02045; EC 7.3.2.3]
CCO03_16085: ABC transporter substrate-binding protein [K15553]
CCO03_16090: sulfonate ABC transporter permease [K15554]
CCO03_16095: hypothetical protein [K15555; EC 7.6.2.14]

## Modules complete in this genome
Cysteine biosynthesis, serine => cysteine (M00021)
